Organism: Mus musculus (translated from human by orthology)

Regulation collected from pathway and interaction resources:
1. Acss2 (Acetyl-coenzyme A synthetase, cytoplasmic) induces transcription of [this gene product] [SIGNOR; PMID 28552616]
2. Foxk1 (Forkhead box protein K1) represses transcription of [this gene product] [ExTRI, NTNU.Curated; PMID 17670796]
3. Srf (Serum response factor) induces transcription of [this gene product] [ExTRI, NTNU.Curated; PMID 17670796]
4. Tfeb induces transcription of [this gene product] [SIGNOR; PMID 28552616]
5. Binding partners, no direction known: [this gene product] [HINT, HPRD; PMID 22861813, 24599961, 8591035, 3136930]; Neu1 [HPRD, SPIKE; PMID 3102233, 3922758, 9501080, 16189514]

Target: Ctsa
Identifier: A2A5J7